L-cysteine degradation IV

Organism: Tarenaya hassleriana
Source: SpiderflowerCyc enzyme list, placed on PMN pathways by enzyme name (computationally predicted pathway/genome database)

Identifier: PWY-8452
Pathway class: L-cysteine Degradation
Evidence in the reference record: experimental

Reaction steps:
1. L-cysteine + an unsulfurated [sulfur carrier] => L-alanine + a sulfurated [sulfur carrier] (EC 2.8.1.7; RXN-12588)
   enzyme: cysteine desulfurase, encoded by LOC104816954, LOC104817643, LOC104820460, LOC104798404, LOC104800063

Genes (5): LOC104816954, LOC104817643, LOC104820460, LOC104798404, LOC104800063
